Organism: Sorghum bicolor
Source: PlantRegMap (part 2 of 2)
Method: promoter motif matches that lie in conserved elements or pass the FunTFBS conservation filter

Targets with a motif in a conserved element, continued:
Sobic.003G204200, Sobic.003G204750, Sobic.003G204900, Sobic.003G209800, Sobic.003G210900, Sobic.003G211100, Sobic.003G212800, Sobic.003G213000, Sobic.003G214900, Sobic.003G215500, Sobic.003G215600, Sobic.003G215700, Sobic.003G217500, Sobic.003G218700, Sobic.003G222600, Sobic.003G223200, Sobic.003G223300, Sobic.003G223500, Sobic.003G223600, Sobic.003G225000, Sobic.003G225100, Sobic.003G230700, Sobic.003G233200, Sobic.003G235601, Sobic.003G239700,
Sobic.003G241200, Sobic.003G241700, Sobic.003G242400, Sobic.003G244100, Sobic.003G244700, Sobic.003G250900, Sobic.003G251700, Sobic.003G253500, Sobic.003G254800, Sobic.003G256000, Sobic.003G257000, Sobic.003G257501, Sobic.003G257600, Sobic.003G259700, Sobic.003G259800, Sobic.003G260400, Sobic.003G260800, Sobic.003G261566, Sobic.003G262100, Sobic.003G262900, Sobic.003G263001, Sobic.003G263800, Sobic.003G264300, Sobic.003G264800, Sobic.003G265000,
Sobic.003G267400, Sobic.003G268200, Sobic.003G271400, Sobic.003G271900, Sobic.003G273500, Sobic.003G275700, Sobic.003G276901, Sobic.003G277300, Sobic.003G277400, Sobic.003G279300, Sobic.003G280900, Sobic.003G282000, Sobic.003G283600, Sobic.003G285600, Sobic.003G286000, Sobic.003G288800, Sobic.003G289400, Sobic.003G291000, Sobic.003G291800, Sobic.003G292300, Sobic.003G294200, Sobic.003G294300, Sobic.003G295050, Sobic.003G296200, Sobic.003G296250,
Sobic.003G300300, Sobic.003G301400, Sobic.003G302300, Sobic.003G302466, Sobic.003G303600, Sobic.003G303800, Sobic.003G305200, Sobic.003G305900, Sobic.003G306300, Sobic.003G306400, Sobic.003G308100, Sobic.003G310300, Sobic.003G311100, Sobic.003G312400, Sobic.003G312700, Sobic.003G313400, Sobic.003G315800, Sobic.003G320200, Sobic.003G322200, Sobic.003G322400, Sobic.003G323300, Sobic.003G324700, Sobic.003G325000, Sobic.003G326900, Sobic.003G327300,
Sobic.003G328200, Sobic.003G328500, Sobic.003G329400, Sobic.003G330200, Sobic.003G331400, Sobic.003G332500, Sobic.003G332800, Sobic.003G333501, Sobic.003G333800, Sobic.003G334600, Sobic.003G335300, Sobic.003G336400, Sobic.003G336550, Sobic.003G336600, Sobic.003G337200, Sobic.003G338100, Sobic.003G338200, Sobic.003G340500, Sobic.003G343100, Sobic.003G343400, Sobic.003G343500, Sobic.003G346700, Sobic.003G348200, Sobic.003G349600, Sobic.003G352000,
Sobic.003G352500, Sobic.003G352900, Sobic.003G353400, Sobic.003G353800, Sobic.003G356100, Sobic.003G356400, Sobic.003G357100, Sobic.003G358100, Sobic.003G360000, Sobic.003G362200, Sobic.003G365700, Sobic.003G369066, Sobic.003G369100, Sobic.003G370600, Sobic.003G372400, Sobic.003G372600, Sobic.003G373150, Sobic.003G374100, Sobic.003G376500, Sobic.003G377300, Sobic.003G377900, Sobic.003G378100, Sobic.003G386400, Sobic.003G386900, Sobic.003G387700,
Sobic.003G388201, Sobic.003G390300, Sobic.003G390700, Sobic.003G390800, Sobic.003G393300, Sobic.003G393800, Sobic.003G395700, Sobic.003G396100, Sobic.003G396200, Sobic.003G397700, Sobic.003G398700, Sobic.003G398800, Sobic.003G399700, Sobic.003G400400, Sobic.003G400700, Sobic.003G401000, Sobic.003G405400, Sobic.003G405500, Sobic.003G407950, Sobic.003G409600, Sobic.003G409900, Sobic.003G412700, Sobic.003G414100, Sobic.003G416700, Sobic.003G419100,
Sobic.003G419800, Sobic.003G420000, Sobic.003G420100, Sobic.003G420201, Sobic.003G421201, Sobic.003G422300, Sobic.003G423600, Sobic.003G423700, Sobic.003G427100, Sobic.003G428500, Sobic.003G429200, Sobic.003G429800, Sobic.003G430950, Sobic.003G431400, Sobic.003G433500, Sobic.003G434200, Sobic.003G435800, Sobic.003G436000, Sobic.003G440001, Sobic.003G440500, Sobic.003G442300, Sobic.003G442800, Sobic.004G000100, Sobic.004G000500, Sobic.004G002350,
Sobic.004G003700, Sobic.004G005900, Sobic.004G006300, Sobic.004G006500, Sobic.004G010600, Sobic.004G010900, Sobic.004G011000, Sobic.004G011201, Sobic.004G011300, Sobic.004G011433, Sobic.004G012600, Sobic.004G012700, Sobic.004G015700, Sobic.004G016500, Sobic.004G016700, Sobic.004G018200, Sobic.004G018300, Sobic.004G019800, Sobic.004G020000, Sobic.004G024700, Sobic.004G028000, Sobic.004G030000, Sobic.004G031100, Sobic.004G031900, Sobic.004G034700,
Sobic.004G035900, Sobic.004G036300, Sobic.004G037100, Sobic.004G040100, Sobic.004G042800, Sobic.004G043600, Sobic.004G044100, Sobic.004G044250, Sobic.004G047100, Sobic.004G047200, Sobic.004G049000, Sobic.004G051600, Sobic.004G052200, Sobic.004G052900, Sobic.004G053100, Sobic.004G054200, Sobic.004G054400, Sobic.004G054600, Sobic.004G055800, Sobic.004G057100, Sobic.004G057400, Sobic.004G058100, Sobic.004G067050, Sobic.004G069200, Sobic.004G069700,
Sobic.004G070500, Sobic.004G073600, Sobic.004G075900, Sobic.004G076100, Sobic.004G077100, Sobic.004G080000, Sobic.004G080300, Sobic.004G081501, Sobic.004G082050, Sobic.004G082101, Sobic.004G085000, Sobic.004G085200, Sobic.004G087500, Sobic.004G088300, Sobic.004G091200, Sobic.004G091600, Sobic.004G095200, Sobic.004G096500, Sobic.004G097100, Sobic.004G097900, Sobic.004G098000, Sobic.004G100100, Sobic.004G100200, Sobic.004G101000, Sobic.004G106700,
Sobic.004G107300, Sobic.004G107400, Sobic.004G107600, Sobic.004G109600, Sobic.004G111000, Sobic.004G115600, Sobic.004G117532, Sobic.004G123100, Sobic.004G123600, Sobic.004G125800, Sobic.004G127900, Sobic.004G128000, Sobic.004G128633, Sobic.004G130100, Sobic.004G132900, Sobic.004G134500, Sobic.004G146500, Sobic.004G146800, Sobic.004G150200, Sobic.004G150400, Sobic.004G153000, Sobic.004G155100, Sobic.004G155700, Sobic.004G156200, Sobic.004G156300,
Sobic.004G156666, Sobic.004G158200, Sobic.004G158600, Sobic.004G162600, Sobic.004G163300, Sobic.004G163350, Sobic.004G163400, Sobic.004G164000, Sobic.004G165900, Sobic.004G169401, Sobic.004G172600, Sobic.004G172700, Sobic.004G173200, Sobic.004G175300, Sobic.004G175500, Sobic.004G175700, Sobic.004G177100, Sobic.004G178100, Sobic.004G178200, Sobic.004G181400, Sobic.004G181600, Sobic.004G181700, Sobic.004G183100, Sobic.004G183200, Sobic.004G188300,
Sobic.004G194900, Sobic.004G197800, Sobic.004G198400, Sobic.004G200200, Sobic.004G202800, Sobic.004G203600, Sobic.004G204100, Sobic.004G204800, Sobic.004G205400, Sobic.004G207200, Sobic.004G207600, Sobic.004G207700, Sobic.004G210500, Sobic.004G211600, Sobic.004G212200, Sobic.004G212250, Sobic.004G213200, Sobic.004G213600, Sobic.004G214300, Sobic.004G216400, Sobic.004G216700, Sobic.004G216900, Sobic.004G217450, Sobic.004G220000, Sobic.004G222150,
Sobic.004G223600, Sobic.004G226900, Sobic.004G228200, Sobic.004G228300, Sobic.004G231300, Sobic.004G231400, Sobic.004G231501, Sobic.004G231900, Sobic.004G232800, Sobic.004G233400, Sobic.004G234000, Sobic.004G235200, Sobic.004G235500, Sobic.004G236300, Sobic.004G236400, Sobic.004G236550, Sobic.004G237400, Sobic.004G238200, Sobic.004G243600, Sobic.004G248600, Sobic.004G249900, Sobic.004G252400, Sobic.004G253900, Sobic.004G256600, Sobic.004G258800,
Sobic.004G259600, Sobic.004G259700, Sobic.004G261600, Sobic.004G263800, Sobic.004G264500, Sobic.004G266600, Sobic.004G267800, Sobic.004G270350, Sobic.004G271200, Sobic.004G272400, Sobic.004G273550, Sobic.004G273600, Sobic.004G275100, Sobic.004G277100, Sobic.004G277400, Sobic.004G279150, Sobic.004G282400, Sobic.004G283550, Sobic.004G284900, Sobic.004G286351, Sobic.004G287100, Sobic.004G291100, Sobic.004G291700, Sobic.004G294200, Sobic.004G296300,
Sobic.004G297000, Sobic.004G298500, Sobic.004G300900, Sobic.004G301400, Sobic.004G301700, Sobic.004G301800, Sobic.004G305600, Sobic.004G306100, Sobic.004G306200, Sobic.004G307200, Sobic.004G307400, Sobic.004G307500, Sobic.004G308300, Sobic.004G309500, Sobic.004G309900, Sobic.004G310700, Sobic.004G312700, Sobic.004G314700, Sobic.004G315500, Sobic.004G315600, Sobic.004G315700, Sobic.004G317700, Sobic.004G319800, Sobic.004G320401, Sobic.004G321100,
Sobic.004G321400, Sobic.004G321800, Sobic.004G324400, Sobic.004G324900, Sobic.004G324950, Sobic.004G325300, Sobic.004G326500, Sobic.004G326600, Sobic.004G327900, Sobic.004G328900, Sobic.004G329300, Sobic.004G330900, Sobic.004G333600, Sobic.004G335700, Sobic.004G338300, Sobic.004G339500, Sobic.004G340400, Sobic.004G342300, Sobic.004G342400, Sobic.004G343766, Sobic.004G344500, Sobic.004G344700, Sobic.004G344800, Sobic.004G346100, Sobic.004G346200,
Sobic.004G347400, Sobic.004G347500, Sobic.004G347833, Sobic.004G348600, Sobic.004G351300, Sobic.004G351800, Sobic.004G352200, Sobic.004G352600, Sobic.004G353000, Sobic.004G354000, Sobic.004G356500, Sobic.004G356600, Sobic.004G356700, Sobic.004G357400, Sobic.004G358000, Sobic.004G359100, Sobic.005G000500, Sobic.005G002700, Sobic.005G003200, Sobic.005G009300, Sobic.005G011400, Sobic.005G013050, Sobic.005G014700, Sobic.005G015100, Sobic.005G016700,
Sobic.005G017400, Sobic.005G019900, Sobic.005G020100, Sobic.005G021000, Sobic.005G022500, Sobic.005G025900, Sobic.005G026200, Sobic.005G026400, Sobic.005G028100, Sobic.005G028500, Sobic.005G028600, Sobic.005G029866, Sobic.005G031100, Sobic.005G033300, Sobic.005G034600, Sobic.005G034700, Sobic.005G035900, Sobic.005G036100, Sobic.005G036300, Sobic.005G040200, Sobic.005G042100, Sobic.005G044300, Sobic.005G044700, Sobic.005G048600, Sobic.005G049200,
Sobic.005G055600, Sobic.005G066700, Sobic.005G066800, Sobic.005G079800, Sobic.005G086200, Sobic.005G087666, Sobic.005G090200, Sobic.005G094332, Sobic.005G103800, Sobic.005G104850, Sobic.005G107300, Sobic.005G110502, Sobic.005G110520, Sobic.005G110800, Sobic.005G115500, Sobic.005G116900, Sobic.005G120400, Sobic.005G129400, Sobic.005G131500, Sobic.005G132700, Sobic.005G135600, Sobic.005G142300, Sobic.005G157500, Sobic.005G158300, Sobic.005G160100,
Sobic.005G168300, Sobic.005G177600, Sobic.005G178300, Sobic.005G181000, Sobic.005G181300, Sobic.005G188200, Sobic.005G191101, Sobic.005G194000, Sobic.005G198300, Sobic.005G204900, Sobic.005G212201, Sobic.005G217000, Sobic.005G220000, Sobic.005G226600, Sobic.005G232100, Sobic.005G232200, Sobic.006G002800, Sobic.006G002900, Sobic.006G004500, Sobic.006G008300, Sobic.006G008400, Sobic.006G008800, Sobic.006G009400, Sobic.006G010400, Sobic.006G013000,
Sobic.006G013100, Sobic.006G014400, Sobic.006G015700, Sobic.006G016700, Sobic.006G018900, Sobic.006G024000, Sobic.006G024700, Sobic.006G025000, Sobic.006G028100, Sobic.006G030250, Sobic.006G032300, Sobic.006G032600, Sobic.006G033500, Sobic.006G034500, Sobic.006G035900, Sobic.006G037650, Sobic.006G039800, Sobic.006G041100, Sobic.006G041432, Sobic.006G041866, Sobic.006G042900, Sobic.006G043600, Sobic.006G044932, Sobic.006G046700, Sobic.006G049100,
Sobic.006G049633, Sobic.006G051300, Sobic.006G054300, Sobic.006G056700, Sobic.006G057000, Sobic.006G061000, Sobic.006G062200, Sobic.006G062433, Sobic.006G063600, Sobic.006G064000, Sobic.006G065400, Sobic.006G065600, Sobic.006G065700, Sobic.006G065800, Sobic.006G066300, Sobic.006G066700, Sobic.006G067000, Sobic.006G067500, Sobic.006G067600, Sobic.006G067900, Sobic.006G069050, Sobic.006G072201, Sobic.006G072501, Sobic.006G073600, Sobic.006G073800,
Sobic.006G074200, Sobic.006G074300, Sobic.006G075100, Sobic.006G075500, Sobic.006G076300, Sobic.006G077500, Sobic.006G079900, Sobic.006G080400, Sobic.006G080900, Sobic.006G081600, Sobic.006G082200, Sobic.006G082400, Sobic.006G083700, Sobic.006G083900, Sobic.006G084100, Sobic.006G084201, Sobic.006G084400, Sobic.006G084500, Sobic.006G085100, Sobic.006G085900, Sobic.006G086000, Sobic.006G086500, Sobic.006G086700, Sobic.006G086800, Sobic.006G086900,
Sobic.006G087100, Sobic.006G088820, Sobic.006G089101, Sobic.006G089400, Sobic.006G091200, Sobic.006G094400, Sobic.006G095000, Sobic.006G095200, Sobic.006G095400, Sobic.006G096700, Sobic.006G097100, Sobic.006G098500, Sobic.006G106000, Sobic.006G106300, Sobic.006G106400, Sobic.006G108100, Sobic.006G112500, Sobic.006G112850, Sobic.006G113900, Sobic.006G113950, Sobic.006G115100, Sobic.006G115300, Sobic.006G115400, Sobic.006G115466, Sobic.006G116801,
Sobic.006G119600, Sobic.006G120200, Sobic.006G121400, Sobic.006G122100, Sobic.006G122200, Sobic.006G122600, Sobic.006G125400, Sobic.006G126800, Sobic.006G127500, Sobic.006G127700, Sobic.006G127750, Sobic.006G128100, Sobic.006G128300, Sobic.006G128400, Sobic.006G131200, Sobic.006G131500, Sobic.006G132800, Sobic.006G133800, Sobic.006G134800, Sobic.006G135200, Sobic.006G136600, Sobic.006G136700, Sobic.006G136800, Sobic.006G137500, Sobic.006G138200,
Sobic.006G139600, Sobic.006G140500, Sobic.006G140600, Sobic.006G140801, Sobic.006G141300, Sobic.006G141900, Sobic.006G142332, Sobic.006G143100, Sobic.006G143300, Sobic.006G143500, Sobic.006G144000, Sobic.006G145650, Sobic.006G146400, Sobic.006G149200, Sobic.006G150400, Sobic.006G150500, Sobic.006G152600, Sobic.006G153300, Sobic.006G154000, Sobic.006G154300, Sobic.006G154900, Sobic.006G155800, Sobic.006G155900, Sobic.006G157400, Sobic.006G157800,
Sobic.006G158200, Sobic.006G160900, Sobic.006G161500, Sobic.006G163600, Sobic.006G163900, Sobic.006G165100, Sobic.006G166000, Sobic.006G167100, Sobic.006G167200, Sobic.006G168000, Sobic.006G168500, Sobic.006G168800, Sobic.006G169300, Sobic.006G169500, Sobic.006G169700, Sobic.006G170200, Sobic.006G170300, Sobic.006G171700, Sobic.006G172200, Sobic.006G173900, Sobic.006G175400, Sobic.006G176000, Sobic.006G176700, Sobic.006G177300, Sobic.006G177500,
Sobic.006G177600, Sobic.006G178100, Sobic.006G180700, Sobic.006G181000, Sobic.006G182100, Sobic.006G183301, Sobic.006G183800, Sobic.006G184700, Sobic.006G184800, Sobic.006G184900, Sobic.006G188200, Sobic.006G192150, Sobic.006G192500, Sobic.006G192600, Sobic.006G192700, Sobic.006G193500, Sobic.006G194700, Sobic.006G195500, Sobic.006G196300, Sobic.006G196900, Sobic.006G197900, Sobic.006G198900, Sobic.006G202100, Sobic.006G202300, Sobic.006G204300,
Sobic.006G205900, Sobic.006G206900, Sobic.006G207900, Sobic.006G208050, Sobic.006G208100, Sobic.006G208400, Sobic.006G210100, Sobic.006G210266, Sobic.006G210900, Sobic.006G211100, Sobic.006G211200, Sobic.006G211800, Sobic.006G212000, Sobic.006G212600, Sobic.006G212900, Sobic.006G213000, Sobic.006G216000, Sobic.006G216400, Sobic.006G217000, Sobic.006G218000, Sobic.006G218700, Sobic.006G220000, Sobic.006G221200, Sobic.006G221600, Sobic.006G221700,
Sobic.006G222200, Sobic.006G223200, Sobic.006G223500, Sobic.006G225200, Sobic.006G225900, Sobic.006G226300, Sobic.006G227900, Sobic.006G231400, Sobic.006G232100, Sobic.006G235600, Sobic.006G237400, Sobic.006G237500, Sobic.006G238100, Sobic.006G238900, Sobic.006G239000, Sobic.006G239300, Sobic.006G239400, Sobic.006G240100, Sobic.006G240700, Sobic.006G242500, Sobic.006G243000, Sobic.006G243100, Sobic.006G243400, Sobic.006G244600, Sobic.006G247400,
Sobic.006G248600, Sobic.006G248900, Sobic.006G251900, Sobic.006G254100, Sobic.006G254800, Sobic.006G257300, Sobic.006G257900, Sobic.006G258300, Sobic.006G258900, Sobic.006G260101, Sobic.006G260800, Sobic.006G262300, Sobic.006G263400, Sobic.006G264800, Sobic.006G265700, Sobic.006G266850, Sobic.006G268100, Sobic.006G269400, Sobic.006G270000, Sobic.006G271800, Sobic.006G271900, Sobic.006G272300, Sobic.006G273900, Sobic.006G274100, Sobic.006G274400,
Sobic.006G275600, Sobic.006G276200, Sobic.006G278000, Sobic.006G280300, Sobic.006G281066, Sobic.007G004000, Sobic.007G008800, Sobic.007G010800, Sobic.007G013200, Sobic.007G013400, Sobic.007G013900, Sobic.007G016600, Sobic.007G018500, Sobic.007G019000, Sobic.007G019100, Sobic.007G019400, Sobic.007G020000, Sobic.007G022000, Sobic.007G023400, Sobic.007G024300, Sobic.007G024500, Sobic.007G026000, Sobic.007G026200, Sobic.007G026900, Sobic.007G029400,
Sobic.007G033800, Sobic.007G034400, Sobic.007G036700, Sobic.007G037900, Sobic.007G043900, Sobic.007G048500, Sobic.007G049300, Sobic.007G049500, Sobic.007G050300, Sobic.007G055100, Sobic.007G056300, Sobic.007G057201, Sobic.007G059900, Sobic.007G065600, Sobic.007G069900, Sobic.007G071900, Sobic.007G073900, Sobic.007G074000, Sobic.007G075200, Sobic.007G078100, Sobic.007G079700, Sobic.007G081400, Sobic.007G083500, Sobic.007G085000, Sobic.007G088900,
Sobic.007G089800, Sobic.007G090300, Sobic.007G090900, Sobic.007G095100, Sobic.007G098100, Sobic.007G099100, Sobic.007G102700, Sobic.007G111200, Sobic.007G112600, Sobic.007G115200, Sobic.007G115600, Sobic.007G117200, Sobic.007G119500, Sobic.007G119900, Sobic.007G122600, Sobic.007G124600, Sobic.007G125100, Sobic.007G128800, Sobic.007G130000, Sobic.007G130900, Sobic.007G133733, Sobic.007G134800, Sobic.007G134900, Sobic.007G136100, Sobic.007G137201,
Sobic.007G137750, Sobic.007G138700, Sobic.007G139400, Sobic.007G140300, Sobic.007G140400, Sobic.007G143200, Sobic.007G148400, Sobic.007G150900, Sobic.007G151900, Sobic.007G152300, Sobic.007G152900, Sobic.007G156500, Sobic.007G157500, Sobic.007G157900, Sobic.007G158300, Sobic.007G159500, Sobic.007G159700, Sobic.007G161600, Sobic.007G162300, Sobic.007G162901, Sobic.007G163700, Sobic.007G168300, Sobic.007G169000, Sobic.007G173700, Sobic.007G175500,
Sobic.007G177150, Sobic.007G177300, Sobic.007G177801, Sobic.007G180800, Sobic.007G181400, Sobic.007G184200, Sobic.007G184400, Sobic.007G184500, Sobic.007G184600, Sobic.007G184700, Sobic.007G187700, Sobic.007G188300, Sobic.007G189800, Sobic.007G190100, Sobic.007G190466, Sobic.007G190700, Sobic.007G192400, Sobic.007G192700, Sobic.007G193900, Sobic.007G195100, Sobic.007G197000, Sobic.007G197400, Sobic.007G197450, Sobic.007G201900, Sobic.007G203700,
Sobic.007G205700, Sobic.007G206200, Sobic.007G207200, Sobic.007G208600, Sobic.007G209500, Sobic.007G210400, Sobic.007G211700, Sobic.007G212300, Sobic.007G213100, Sobic.007G216100, Sobic.007G220033, Sobic.007G223801, Sobic.007G224500, Sobic.007G225400, Sobic.007G225600, Sobic.007G226100, Sobic.008G005000, Sobic.008G006100, Sobic.008G008000, Sobic.008G008601, Sobic.008G009600, Sobic.008G011901, Sobic.008G014300, Sobic.008G015500, Sobic.008G016100,
Sobic.008G018600, Sobic.008G019466, Sobic.008G019532, Sobic.008G019700, Sobic.008G020500, Sobic.008G021000, Sobic.008G021100, Sobic.008G021700, Sobic.008G024800, Sobic.008G025200, Sobic.008G026400, Sobic.008G026700, Sobic.008G033500, Sobic.008G033900, Sobic.008G035501, Sobic.008G035700, Sobic.008G036300, Sobic.008G036350, Sobic.008G038600, Sobic.008G040000, Sobic.008G040100, Sobic.008G041700, Sobic.008G042000, Sobic.008G042700, Sobic.008G042800,
Sobic.008G043300, Sobic.008G043500, Sobic.008G043800, Sobic.008G045100, Sobic.008G050700, Sobic.008G053500, Sobic.008G054000, Sobic.008G054500, Sobic.008G054600, Sobic.008G057700, Sobic.008G057900, Sobic.008G058100, Sobic.008G058200, Sobic.008G058600, Sobic.008G062700, Sobic.008G062900, Sobic.008G066700, Sobic.008G067100, Sobic.008G070500, Sobic.008G072500, Sobic.008G075100, Sobic.008G078300, Sobic.008G082800, Sobic.008G084100, Sobic.008G088100,
Sobic.008G088200, Sobic.008G088812, Sobic.008G088878, Sobic.008G089500, Sobic.008G093200, Sobic.008G093500, Sobic.008G096200, Sobic.008G098032, Sobic.008G098098, Sobic.008G098800, Sobic.008G103300, Sobic.008G103500, Sobic.008G104100, Sobic.008G104200, Sobic.008G108500, Sobic.008G110600, Sobic.008G112100, Sobic.008G113200, Sobic.008G113400, Sobic.008G113500, Sobic.008G116100, Sobic.008G116600, Sobic.008G118100, Sobic.008G119600, Sobic.008G127300,
Sobic.008G127550, Sobic.008G129800, Sobic.008G133000, Sobic.008G134800, Sobic.008G134900, Sobic.008G135701, Sobic.008G136800, Sobic.008G140800, Sobic.008G141000, Sobic.008G144401, Sobic.008G147400, Sobic.008G147500, Sobic.008G149500, Sobic.008G149900, Sobic.008G151432, Sobic.008G151900, Sobic.008G153500, Sobic.008G161500, Sobic.008G161800, Sobic.008G162000, Sobic.008G164600, Sobic.008G165000, Sobic.008G165100, Sobic.008G171700, Sobic.008G171800,
Sobic.008G173900, Sobic.008G179000, Sobic.008G184500, Sobic.008G190400, Sobic.009G001200, Sobic.009G001900, Sobic.009G008000, Sobic.009G010700, Sobic.009G011600, Sobic.009G012800, Sobic.009G013900, Sobic.009G015133, Sobic.009G016201, Sobic.009G016400, Sobic.009G016500, Sobic.009G016900, Sobic.009G017500, Sobic.009G022100, Sobic.009G023700, Sobic.009G024300, Sobic.009G024400, Sobic.009G024500, Sobic.009G024600, Sobic.009G025300, Sobic.009G026500,
Sobic.009G026650, Sobic.009G027000, Sobic.009G027300, Sobic.009G028600, Sobic.009G029800, Sobic.009G030701, Sobic.009G031000, Sobic.009G031700, Sobic.009G034100, Sobic.009G034400, Sobic.009G037600, Sobic.009G037700, Sobic.009G038600, Sobic.009G040600, Sobic.009G040700, Sobic.009G040800, Sobic.009G041600, Sobic.009G041900, Sobic.009G042000, Sobic.009G042900, Sobic.009G043700, Sobic.009G045100, Sobic.009G045400, Sobic.009G045800, Sobic.009G045900,
Sobic.009G048201, Sobic.009G051500, Sobic.009G052200, Sobic.009G054400, Sobic.009G054800, Sobic.009G054900, Sobic.009G056200, Sobic.009G056800, Sobic.009G062000, Sobic.009G062800, Sobic.009G063800, Sobic.009G063900, Sobic.009G064300, Sobic.009G066600, Sobic.009G068000, Sobic.009G069800, Sobic.009G071100, Sobic.009G077100, Sobic.009G080300, Sobic.009G080400, Sobic.009G080700, Sobic.009G081500, Sobic.009G084900, Sobic.009G087000, Sobic.009G092900,
Sobic.009G096100, Sobic.009G099050, Sobic.009G100500, Sobic.009G103300, Sobic.009G104100, Sobic.009G104700, Sobic.009G105200, Sobic.009G105900, Sobic.009G106960, Sobic.009G107400, Sobic.009G112900, Sobic.009G116766, Sobic.009G119000, Sobic.009G124400, Sobic.009G124700, Sobic.009G127000, Sobic.009G127400, Sobic.009G127500, Sobic.009G128901, Sobic.009G131550, Sobic.009G131600, Sobic.009G131900, Sobic.009G135000, Sobic.009G135400, Sobic.009G140400,
Sobic.009G140700, Sobic.009G140800, Sobic.009G142600, Sobic.009G145101, Sobic.009G145350, Sobic.009G147500, Sobic.009G147800, Sobic.009G151100, Sobic.009G151700, Sobic.009G153300, Sobic.009G153800, Sobic.009G154700, Sobic.009G155050, Sobic.009G157600, Sobic.009G157900, Sobic.009G161401, Sobic.009G162000, Sobic.009G163400, Sobic.009G164200, Sobic.009G167800, Sobic.009G168100, Sobic.009G171200, Sobic.009G174833, Sobic.009G175300, Sobic.009G178400,
Sobic.009G179100, Sobic.009G179600, Sobic.009G182200, Sobic.009G182400, Sobic.009G183101, Sobic.009G184400, Sobic.009G184700, Sobic.009G186400, Sobic.009G187300, Sobic.009G187400, Sobic.009G187500, Sobic.009G188750, Sobic.009G189200, Sobic.009G189400, Sobic.009G194200, Sobic.009G196001, Sobic.009G198400, Sobic.009G198900, Sobic.009G200800, Sobic.009G200900, Sobic.009G207300, Sobic.009G208800, Sobic.009G209100, Sobic.009G210400, Sobic.009G211100,
Sobic.009G212200, Sobic.009G212300, Sobic.009G213200, Sobic.009G213300, Sobic.009G213400, Sobic.009G213500, Sobic.009G213700, Sobic.009G213900, Sobic.009G213950, Sobic.009G214000, Sobic.009G216000, Sobic.009G216600, Sobic.009G217300, Sobic.009G217900, Sobic.009G219900, Sobic.009G223100, Sobic.009G223500, Sobic.009G224200, Sobic.009G224500, Sobic.009G224600, Sobic.009G224800, Sobic.009G225200, Sobic.009G225900, Sobic.009G226700, Sobic.009G227201,
Sobic.009G228300, Sobic.009G228500, Sobic.009G228600, Sobic.009G229100, Sobic.009G232400, Sobic.009G234000, Sobic.009G234400, Sobic.009G235200, Sobic.009G237400, Sobic.009G237500, Sobic.009G238100, Sobic.009G240000, Sobic.009G241900, Sobic.009G242700, Sobic.009G243000, Sobic.009G243600, Sobic.009G245800, Sobic.009G247400, Sobic.009G247500, Sobic.009G247601, Sobic.009G248700, Sobic.009G249100, Sobic.009G250000, Sobic.009G251100, Sobic.009G251200,
Sobic.009G257500, Sobic.009G257600, Sobic.009G259300, Sobic.010G002800, Sobic.010G003400, Sobic.010G008900, Sobic.010G009200, Sobic.010G009250, Sobic.010G011200, Sobic.010G013100, Sobic.010G013700, Sobic.010G013900, Sobic.010G015000, Sobic.010G015100, Sobic.010G015700, Sobic.010G017400, Sobic.010G018800, Sobic.010G018900, Sobic.010G021000, Sobic.010G021100, Sobic.010G027600, Sobic.010G027700, Sobic.010G031400, Sobic.010G032700, Sobic.010G034100,
Sobic.010G037400, Sobic.010G039000, Sobic.010G040000, Sobic.010G043500, Sobic.010G043800, Sobic.010G045000, Sobic.010G045200, Sobic.010G045600, Sobic.010G048700, Sobic.010G049400, Sobic.010G049600, Sobic.010G050100, Sobic.010G052900, Sobic.010G053300, Sobic.010G053600, Sobic.010G054100, Sobic.010G054300, Sobic.010G055500, Sobic.010G055600, Sobic.010G055700, Sobic.010G056100, Sobic.010G057633, Sobic.010G060701, Sobic.010G062200, Sobic.010G063033,
Sobic.010G063300, Sobic.010G065700, Sobic.010G066400, Sobic.010G067400, Sobic.010G070500, Sobic.010G070600, Sobic.010G071000, Sobic.010G072800, Sobic.010G073000, Sobic.010G073100, Sobic.010G073200, Sobic.010G073800, Sobic.010G073900, Sobic.010G076400, Sobic.010G076600, Sobic.010G076900, Sobic.010G079500, Sobic.010G080800, Sobic.010G083000, Sobic.010G083050, Sobic.010G085100, Sobic.010G085500, Sobic.010G087300, Sobic.010G088300, Sobic.010G091500,
Sobic.010G093200, Sobic.010G094900, Sobic.010G095300, Sobic.010G099200, Sobic.010G099300, Sobic.010G101200, Sobic.010G101300, Sobic.010G101400, Sobic.010G103100, Sobic.010G103800, Sobic.010G104400, Sobic.010G108500, Sobic.010G110800, Sobic.010G111800, Sobic.010G114000, Sobic.010G114200, Sobic.010G121100, Sobic.010G131600, Sobic.010G132300, Sobic.010G134000, Sobic.010G135100, Sobic.010G136250, Sobic.010G147700, Sobic.010G155300, Sobic.010G156200,
Sobic.010G157800, Sobic.010G157900, Sobic.010G160500, Sobic.010G163150, Sobic.010G163200, Sobic.010G166400, Sobic.010G170000, Sobic.010G170900, Sobic.010G171800, Sobic.010G173100, Sobic.010G176300, Sobic.010G178050, Sobic.010G178100, Sobic.010G180100, Sobic.010G181150, Sobic.010G181500, Sobic.010G183201, Sobic.010G183300, Sobic.010G184900, Sobic.010G185000, Sobic.010G187600, Sobic.010G188000, Sobic.010G188900, Sobic.010G189800, Sobic.010G190500,
Sobic.010G193900, Sobic.010G195000, Sobic.010G195701, Sobic.010G196000, Sobic.010G197000, Sobic.010G198000, Sobic.010G199300, Sobic.010G199900, Sobic.010G201388, Sobic.010G202800, Sobic.010G202900, Sobic.010G203300, Sobic.010G206200, Sobic.010G206300, Sobic.010G207400, Sobic.010G210500, Sobic.010G215300, Sobic.010G216100, Sobic.010G216300, Sobic.010G219000, Sobic.010G219700, Sobic.010G220600, Sobic.010G222900, Sobic.010G223600, Sobic.010G225500,
Sobic.010G227100, Sobic.010G228700, Sobic.010G231700, Sobic.010G231800, Sobic.010G232750, Sobic.010G236300, Sobic.010G240900, Sobic.010G243100, Sobic.010G243200, Sobic.010G244300, Sobic.010G244400, Sobic.010G245601, Sobic.010G247700, Sobic.010G249100, Sobic.010G250700, Sobic.010G251600, Sobic.010G252800, Sobic.010G254900, Sobic.010G255500, Sobic.010G256932, Sobic.010G257600, Sobic.010G258800, Sobic.010G260400, Sobic.010G261900, Sobic.010G262000,
Sobic.010G263800, Sobic.010G263900, Sobic.010G264200, Sobic.010G264300, Sobic.010G264400, Sobic.010G264500, Sobic.010G268100, Sobic.010G268600, Sobic.010G269300, Sobic.010G269500, Sobic.010G269600, Sobic.010G269800, Sobic.010G275400, Sobic.010G277900, Sobic.010G278800, Sobic.010G280000, Sobic.K000200, Sobic.K001650, Sobic.K002400, Sobic.K003250, Sobic.K005300, Sobic.K005400, Sobic.K005800, Sobic.K009100, Sobic.K020500,
Sobic.K033000

Regulon: Sobic.002G069166 targets
